Organism: Punica granatum
Source: MapMan bin assignment (PLAZA 5.0)

Genes assigned to this bin (1):
- PGR102G0488

MapMan bin: Protein homeostasis > ubiquitin-proteasome system > 26S proteasome > 19S regulatory particle > non-ATPase components > regulatory component RPN6
Identifier: 19.2.5.2.2.5
Parent bin: Protein homeostasis > ubiquitin-proteasome system > 26S proteasome > 19S regulatory particle > non-ATPase components
